# Ubiquinone and other terpenoid-quinone biosynthesis - Nocardia vulneris
KEGG pathway nvu00130
Organism: Nocardia vulneris (Prokaryotes > Bacteria > Actinomycetota > Nocardia)
Projected from a reference pathway through KEGG orthologs, so not all of it need apply to this organism.
Only part of this genome's gene assignments is listed here.
Class: Metabolism > Metabolism of cofactors and vitamins

Reactions
Isochorismate => 2-Succinyl-5-enolpyruvyl-6-hydroxy-3-cyclohexene-1-carboxylate. Isochorismate + 2-Oxoglutarate <=> 2-Succinyl-5-enolpyruvyl-6-hydroxy-3-cyclohexene-1-carboxylate + CO2 (R08165, EC 2.2.1.9). Catalysed by 2-succinyl-5-enolpyruvyl-6-hydroxy-3-cyclohexene-1-carboxylate synthase: menD (V7968_03815).
2-Succinylbenzoate => 2-Succinylbenzoyl-CoA. ATP + 2-Succinylbenzoate + CoA <=> AMP + Diphosphate + 2-Succinylbenzoyl-CoA (R04030, EC 6.2.1.26). Catalysed by o-succinylbenzoate---CoA ligase: menE (V7968_03840).
6-Amino-6-deoxyfutalosine => Futalosine. 6-Amino-6-deoxyfutalosine + H2O <=> Futalosine + Ammonia (R10695, EC 3.5.4.40). Catalysed by aminodeoxyfutalosine deaminase: add (V7968_30950).
